Organism: Solanum tuberosum
Source: MapMan bin assignment (Mercator4 v7, UniTato)

6 (4):
Soltu.DM.03G026770, Soltu.DM.06G026660, Soltu.DM.06G032140, Soltu.DM.09G012150

Germ cell differentiation factor *(RKD) (5):
Sotub07g012390 Soltu.DM.03G030130 Soltu.DM.05G013090 Soltu.DM.05G013100 Soltu.DM.03G022310

Central cell formation (5):
Soltu.DM.01G027970, Soltu.DM.01G048600, Soltu.DM.05G027240, Soltu.DM.09G006810, Soltu.DM.11G024360

1 (3):
Soltu.DM.11G017450, Soltu.DM.11G017460, Soltu.DM.12G025500

2 (8):
Soltu.DM.01G035430, Soltu.DM.03G029090, Soltu.DM.04G023080, Soltu.DM.05G011760, Soltu.DM.05G019270, Soltu.DM.10G005310, Soltu.DM.12G007320, Soltu.DM.12G011240

RNA helicase *(MAA3) (1):
Soltu.DM.01G043790

MapMan bin: Plant reproduction > gametogenesis > female gametophyt
Identifier: 28.1.2
Parent bin: Plant reproduction > gametogenesis
Child terms with annotated genes: 28 > 1 > 2 > 6 (4); Plant reproduction > gametogenesis > female gametophyt > germ cell differentiation factor *(RKD) (5); Plant reproduction > gametogenesis > female gametophyt > central cell formation (5); 28 > 1 > 2 > 1 (3); 28 > 1 > 2 > 2 (8); Plant reproduction > gametogenesis > female gametophyt > RNA helicase *(MAA3) (1)
